Glycine and Serine Metabolism in Planctomicrobium piriforme DSM 26348
Subsystem of EMBL GEMs Planctomicrobium piriforme DSM 26348, a genome-scale metabolic model of Planctomicrobium piriforme DSM 26348. It holds 9 reactions and 9 genes.
The model file names no subsystems; reactions are grouped by the subsystem or pathway that their identifiers have in BiGG, VMH, KEGG or MetaCyc, so a group may be only a fragment of its pathway.

1. D-serine dehydrogenase
   NADP+ + D-Serine ⇌ 2-Aminomalonate semialdehyde + H+ + NADPH  (cytosol)
   Genes: WP_092051616.1

2. L-serine dehydrogenase, EC 1.1.1.276
   NADP+ + L-Serine ⇌ 2-Aminomalonate semialdehyde + H+ + NADPH  (cytosol)
   Genes: WP_092051616.1

3. Glycine hydroxymethyltransferase, reversible, EC 2.1.2.1
   L-Serine + 5,6,7,8-Tetrahydrofolate ⇌ Glycine + H2O + 5,10-Methylenetetrahydrofolate  (cytosol)
   Genes: WP_092057034.1

4. Glycine C-acetyltransferase, EC 2.3.1.37
   Acetyl-CoA + Glycine ⇌ L-2-Amino-3-oxobutanoate + CoA  (cytosol)
   Genes: WP_092047333.1

5. Glycerate kinase, EC 2.7.1.31
   ATP + (R)-Glycerate → D-Glycerate 2-phosphate + ADP + H+  (cytosol)
   Genes: WP_092050591.1

6. Phosphoglycerate dehydrogenase, EC 1.1.1.95
   3-Phospho-D-glycerate + NAD+ → 3-Phosphohydroxypyruvate + H+ + NADH  (cytosol)
   Genes: WP_092050437.1 or WP_092056746.1

7. Phosphoserine transaminase, EC 2.6.1.52
   3-Phosphohydroxypyruvate + L-Glutamate → 2-Oxoglutarate + O-Phospho-L-serine  (cytosol)
   Genes: WP_092047409.1

8. L-serine deaminase, EC 4.3.1.19
   L-Serine → Ammonium + Pyruvate  (cytosol)
   Genes: WP_092047648.1

9. L-threonine dehydrogenase, EC 1.1.1.103
   NAD+ + L-Threonine → L-2-Amino-3-oxobutanoate + H+ + NADH  (cytosol)
   Genes: WP_092057236.1